# Cellular respiration > oxidative phosphorylation > cytochrome c

Organism: Triticum dicoccoides
Source: MapMan bin assignment (PLAZA 5.0)

Cellular respiration > oxidative phosphorylation > cytochrome c > cytochrome c protein (4):
- LOC119281879 (cytochrome c)
- TRIDC1AG039340
- TRIDC1BG044720
- TRIDC3AG057640

Cellular respiration > oxidative phosphorylation > cytochrome c > CCM cytochrome c maturation system (system I) (30):
- LOC119273475 (putative cytochrome c biosynthesis ccmC-like mitochondrial protein)
- LOC119274327 (putative cytochrome c biosynthesis ccmC-like mitochondrial protein)
- LOC119274700 (cytochrome c-type biogenesis protein CcmE homolog, mitochondrial-like)
- LOC119277596 (putative cytochrome c biosynthesis ccmC-like mitochondrial protein)
- LOC119288704 (putative cytochrome c biosynthesis ccmC-like mitochondrial protein)
- LOC119291853 (cytochrome c-type biogenesis CcmH-like mitochondrial protein)
- LOC119297164 (putative cytochrome c biosynthesis ccmC-like mitochondrial protein)
- LOC119303963 (cytochrome c-type biogenesis CcmH-like mitochondrial protein)
- LOC119321150 (putative cytochrome c biosynthesis ccmC-like mitochondrial protein)
- LOC119338410 (cytochrome c-type biogenesis protein CcmE homolog, mitochondrial-like)
- LOC119341064 (putative cytochrome c biosynthesis ccmC-like mitochondrial protein)
- LOC119365760 (ABC transporter I family member 1-like)
- TRIDC1AG006110
- TRIDC1AG014380
- TRIDC1BG009140
- TRIDC1BG026830
- TRIDC2AG066980
- TRIDC2BG037990
- TRIDC2BG053950
- TRIDC2BG089230
- TRIDC3AG012410
- TRIDC3AG026170
- TRIDC5BG004880
- TRIDC6AG029550
- TRIDC6AG051860
- TRIDC6BG036010
- TRIDC7AG020490
- TRIDC7AG024880
- TRIDC7BG027810
- TRIDC7BG027820

Identifier: 2.4.4
Parent bin: Cellular respiration > oxidative phosphorylation
Child terms with annotated genes: Cellular respiration > oxidative phosphorylation > cytochrome c > cytochrome c protein (4); Cellular respiration > oxidative phosphorylation > cytochrome c > CCM cytochrome c maturation system (system I) (30)
